Organism: Neopipo cinnamomea. Proteins placed by automatic annotation (unreviewed entries).

Member: phosphoenolpyruvate carboxykinase (GTP) (EC 4.1.1.32). Genes: Pck1 (NEOCIN_R12185, A0A7K4QGA6)
  oxaloacetate + GTP = phosphoenolpyruvate + GDP + CO2 [RHEA:10388]
  L-seryl-[protein] + GTP = O-phospho-L-seryl-[protein] + GDP + H(+) [RHEA:64020]
Member: fructose-bisphosphatase (EC 3.1.3.11). Genes: Fbp2 (NEOCIN_R09973, A0A7K4RDZ2), Fbp1 (NEOCIN_R09972, A0A7K4REC7)
  beta-D-fructose 1,6-bisphosphate + H2O = beta-D-fructose 6-phosphate + phosphate [RHEA:11064]
Member: glucose-6-phosphatase (EC 3.1.3.9). Genes: G6pc (NEOCIN_R01665, A0A7K4QKD6), G6pc2 (NEOCIN_R11111, A0A7K4R805)
  D-glucose 6-phosphate + H2O = D-glucose + phosphate [RHEA:16689]
Member: triose-phosphate isomerase (EC 5.3.1.1); methylglyoxal synthase (EC 4.2.3.3). Genes: Tpi1 (NEOCIN_R02951, A0A7K4QIG0)
  D-glyceraldehyde 3-phosphate = dihydroxyacetone phosphate [RHEA:18585]
  dihydroxyacetone phosphate = methylglyoxal + phosphate [RHEA:17937]

Pathway: gluconeogenesis (carbohydrate biosynthesis) in Neopipo cinnamomea.
